A KEGG organism pathway
Organism: Streptobacillus moniliformis (Prokaryotes > Bacteria > Fusobacteriota > Streptobacillus)
The steps and any description are KEGG's general ones. This genome's genes are matched to them by orthology.
Only part of this genome's gene assignments is listed here.

## Reactions
- Ammonia => L-Glutamine. ATP + L-Glutamate + Ammonia <=> ADP + Orthophosphate + L-Glutamine (R00253, EC 6.3.1.2). Catalysed by glutamine synthetase: Smon_0752.
- Carbamoyl phosphate => L-Citrulline. Carbamoyl phosphate + L-Ornithine <=> Orthophosphate + L-Citrulline (R01398, EC 2.1.3.3). Catalysed by ornithine carbamoyltransferase: Smon_0182.
- Ammonia <=> Carbamoyl phosphate. ATP + Ammonia + HCO3- <=> ADP + Carbamoyl phosphate + H2O (R00150, EC 2.7.2.2). Catalysed by carbamate kinase: Smon_0183.
- L-Arginine <=> L-Citrulline. L-Arginine + H2O <=> L-Citrulline + Ammonia (R00552, EC 3.5.3.6). Catalysed by arginine deiminase: Smon_0181.
- 2-Oxoglutarate => L-Glutamate. L-Aspartate + 2-Oxoglutarate <=> Oxaloacetate + L-Glutamate (R00355, EC 2.6.1.1). Catalysed by aspartate aminotransferase: Smon_0549.

The pathway described above: Arginine biosynthesis - Streptobacillus moniliformis
KEGG pathway smf00220
Class: Metabolism > Amino acid metabolism
